Polypeptide chain elongation in Flavimobilis marinus

Class: Protein biosynthesis. Proteins placed by automatic annotation (unreviewed entries).

Other members. Genes: efp (SAMN04488035_1268, A0A1I2FG43)
